L-lysine biosynthesis via DAP pathway in Hyphomicrobium sulfonivorans

Class: Amino-acid biosynthesis. Proteins placed by automatic annotation (unreviewed entries).

Sub-pathway: (S)-tetrahydrodipicolinate from L-aspartate
Step 1 of 4: aspartate kinase (EC 2.7.2.4). Genes: APY04_2111 (A0A120CV15)
  L-aspartate + ATP = 4-phospho-L-aspartate + ADP [RHEA:23776]
Step 2 of 4: aspartate-semialdehyde dehydrogenase (EC 1.2.1.11). Genes: asd (APY04_2512, A0A109BCM8)
  L-aspartate 4-semialdehyde + phosphate + NADP(+) = 4-phospho-L-aspartate + NADPH + H(+) [RHEA:24284]
Step 3 of 4: 4-hydroxy-tetrahydrodipicolinate synthase (EC 4.3.3.7). Genes: dapA (APY04_0296, A0A125NW72)
  L-aspartate 4-semialdehyde + pyruvate = (2S,4S)-4-hydroxy-2,3,4,5-tetrahydrodipicolinate + H2O + H(+) [RHEA:34171]
Step 4 of 4: 4-hydroxy-tetrahydrodipicolinate reductase (EC 1.17.1.8). Genes: dapB (APY04_2517, A0A109BCQ0)
  (S)-2,3,4,5-tetrahydrodipicolinate + NADP(+) + H2O = (2S,4S)-4-hydroxy-2,3,4,5-tetrahydrodipicolinate + NADPH + H(+) [RHEA:35331]
  (S)-2,3,4,5-tetrahydrodipicolinate + NAD(+) + H2O = (2S,4S)-4-hydroxy-2,3,4,5-tetrahydrodipicolinate + NADH + H(+) [RHEA:35323]

Sub-pathway: LL-2,6-diaminopimelate from (S)-tetrahydrodipicolinate (succinylase route)
Step 1 of 3: 2,3,4,5-tetrahydropyridine-2,6-dicarboxylate N-succinyltransferase (EC 2.3.1.117). Genes: dapD (APY04_1950, A0A109BF46)
  (S)-2,3,4,5-tetrahydrodipicolinate + succinyl-CoA + H2O = (S)-2-succinylamino-6-oxoheptanedioate + CoA [RHEA:17325]
Step 3 of 3: succinyl-diaminopimelate desuccinylase (EC 3.5.1.18). Genes: dapE (APY04_1947, A0A109BFW0)
  N-succinyl-(2S,6S)-2,6-diaminopimelate + H2O = (2S,6S)-2,6-diaminopimelate + succinate [RHEA:22608]

Sub-pathway: DL-2,6-diaminopimelate from LL-2,6-diaminopimelate
Step 1 of 1: diaminopimelate epimerase (EC 5.1.1.7). Genes: dapF (APY04_2506, A0A120CUI5)
  (2S,6S)-2,6-diaminopimelate = meso-2,6-diaminopimelate [RHEA:15393]

Sub-pathway: L-lysine from DL-2,6-diaminopimelate
Step 1 of 1: diaminopimelate decarboxylase (EC 4.1.1.20). Genes: lysA (APY04_1956, A0A109BEP4)
  meso-2,6-diaminopimelate + H(+) = L-lysine + CO2 [RHEA:15101]
